Organism: Candidatus Reidiella endopervernicosa. Proteins placed by automatic annotation (unreviewed entries).

Sub-pathway: N(2)-acetyl-L-ornithine from L-glutamate
Step 1 of 4: amino-acid N-acetyltransferase (EC 2.3.1.1). Genes: argA (HUE57_16150, A0A6N0HZ65)
  L-glutamate + acetyl-CoA = N-acetyl-L-glutamate + CoA + H(+) [RHEA:24292]
Step 1 of 4: amino-acid N-acetyltransferase (EC 2.3.1.1); glutamate N-acetyltransferase (EC 2.3.1.35). Genes: argJ (HUE57_07860, A0A6N0HVK4)
  L-glutamate + acetyl-CoA = N-acetyl-L-glutamate + CoA + H(+) [RHEA:24292]
  N(2)-acetyl-L-ornithine + L-glutamate = N-acetyl-L-glutamate + L-ornithine [RHEA:15349]
Step 2 of 4: acetylglutamate kinase (EC 2.7.2.8). Genes: argB (HUE57_05395, A0A6N0HTQ0)
  N-acetyl-L-glutamate + ATP = N-acetyl-L-glutamyl 5-phosphate + ADP [RHEA:14629]
Step 3 of 4: N-acetyl-gamma-glutamyl-phosphate reductase (EC 1.2.1.38). Genes: argC (HUE57_06905, A0A6N0HUG4)
  N-acetyl-L-glutamate 5-semialdehyde + phosphate + NADP(+) = N-acetyl-L-glutamyl 5-phosphate + NADPH + H(+) [RHEA:21588]
Step 4 of 4: acetylornithine transaminase (EC 2.6.1.11). Genes: argD (HUE57_16065, A0A6N0HZN3)
  N(2)-acetyl-L-ornithine + 2-oxoglutarate = N-acetyl-L-glutamate 5-semialdehyde + L-glutamate [RHEA:18049]

Sub-pathway: carbamoyl phosphate from bicarbonate
Step 1 of 1: carbamoyl-phosphate synthase (glutamine-hydrolyzing) (EC 6.3.5.5). Genes: carA (HUE57_09420, A0A6N0HVU1)
  hydrogencarbonate + L-glutamine + 2 ATP + H2O = carbamoyl phosphate + L-glutamate + 2 ADP + phosphate + 2 H(+) [RHEA:18633]
  L-glutamine + H2O = L-glutamate + NH4(+) [RHEA:15889]
Step 1 of 1: carbamoyl-phosphate synthase (glutamine-hydrolyzing) (EC 6.3.5.5); carbamoyl-phosphate synthase (ammonia) (EC 6.3.4.16). Genes: carB (HUE57_09425, A0A6N0HW34)
  hydrogencarbonate + L-glutamine + 2 ATP + H2O = carbamoyl phosphate + L-glutamate + 2 ADP + phosphate + 2 H(+) [RHEA:18633]
  hydrogencarbonate + NH4(+) + 2 ATP = carbamoyl phosphate + 2 ADP + phosphate + 2 H(+) [RHEA:18029]

Sub-pathway: L-arginine from L-ornithine and carbamoyl phosphate
Step 2 of 3: argininosuccinate synthase (EC 6.3.4.5). Genes: argG (HUE57_15910, A0A6N0HZ11)
  L-citrulline + L-aspartate + ATP = 2-(N(omega)-L-arginino)succinate + AMP + diphosphate + H(+) [RHEA:10932]
Step 3 of 3: argininosuccinate lyase (EC 4.3.2.1). Genes: argH (HUE57_03900, A0A6N0HT02)
  2-(N(omega)-L-arginino)succinate = fumarate + L-arginine [RHEA:24020]

Pathway: L-arginine biosynthesis (amino-acid biosynthesis) in Candidatus Reidiella endopervernicosa.
